UDP-N-acetyl-alpha-D-glucosamine biosynthesis in Aeromicrobium fastidiosum

Class: Nucleotide-sugar biosynthesis. Proteins placed by automatic annotation (unreviewed entries).

Sub-pathway: UDP-N-acetyl-alpha-D-glucosamine from N-acetyl-alpha-D-glucosamine 1-phosphate
Step 1 of 1: UDP-N-acetylglucosamine diphosphorylase (EC 2.7.7.23); glucosamine-1-phosphate N-acetyltransferase (EC 2.3.1.157). Genes: glmU (ESP62_006805, A0A641AQV5)
  N-acetyl-alpha-D-glucosamine 1-phosphate + UTP + H(+) = UDP-N-acetyl-alpha-D-glucosamine + diphosphate [RHEA:13509]
  alpha-D-glucosamine 1-phosphate + acetyl-CoA = N-acetyl-alpha-D-glucosamine 1-phosphate + CoA + H(+) [RHEA:13725]
